Pantothenate and CoA biosynthesis - Leadbetterella byssophila
KEGG pathway lby00770
Organism: Leadbetterella byssophila (Prokaryotes > Bacteria > Bacteroidota > Leadbetterella)
Genes are placed on KEGG's reference pathway by orthology. The organism may not use every step.
Class: Metabolism > Metabolism of cofactors and vitamins

Pantothenate biosynthesis, valine/L-aspartate => pantothenate (module M00119, complete in this genome):
1. L-Valine <=> 3-Methyl-2-oxobutanoic acid. L-Valine + 2-Oxoglutarate <=> 3-Methyl-2-oxobutanoic acid + L-Glutamate (R01214, EC 2.6.1.42). Catalysed by branched-chain amino acid aminotransferase: Lbys_1077, Lbys_1944, Lbys_2671.
2. 3-Methyl-2-oxobutanoic acid => 2-Dehydropantoate. 5,10-Methylenetetrahydrofolate + 3-Methyl-2-oxobutanoic acid + H2O <=> Tetrahydrofolate + 2-Dehydropantoate (R01226, EC 2.1.2.11). Catalysed by 3-methyl-2-oxobutanoate hydroxymethyltransferase: Lbys_2985.
3. 2-Dehydropantoate <=> (R)-Pantoate. (R)-Pantoate + NADP+ <=> 2-Dehydropantoate + NADPH + H+ (R02472, EC 1.1.1.169). Catalysed by 2-dehydropantoate 2-reductase: Lbys_1995.
4. New starting compound: L-Aspartate => beta-Alanine. L-Aspartate <=> beta-Alanine + CO2 (R00489, EC 4.1.1.11). Catalysed by aspartate 1-decarboxylase: Lbys_1175.
5. (R)-Pantoate + beta-Alanine => Pantothenate. ATP + (R)-Pantoate + beta-Alanine <=> AMP + Diphosphate + Pantothenate (R02473, EC 6.3.2.1). Catalysed by pantoate--beta-alanine ligase: Lbys_3190.

Coenzyme A biosynthesis, pantothenate => CoA (module M00120, complete in this genome):
1. Pantothenate => D-4'-Phosphopantothenate. ATP + Pantothenate <=> ADP + D-4'-Phosphopantothenate (R03018, EC 2.7.1.33). Catalysed by type III pantothenate kinase: Lbys_1442, Lbys_1682.
2. D-4'-Phosphopantothenate => (R)-4'-Phosphopantothenoyl-L-cysteine. CTP + D-4'-Phosphopantothenate + L-Cysteine <=> CMP + Diphosphate + (R)-4'-Phosphopantothenoyl-L-cysteine (R04231, EC 6.3.2.5). Catalysed by phosphopantothenoylcysteine decarboxylase / phosphopantothenate---cysteine ligase: Lbys_3395.
3. (R)-4'-Phosphopantothenoyl-L-cysteine => Pantetheine 4'-phosphate. (R)-4'-Phosphopantothenoyl-L-cysteine <=> Pantetheine 4'-phosphate + CO2 (R03269, EC 4.1.1.36). Catalysed by phosphopantothenoylcysteine decarboxylase / phosphopantothenate---cysteine ligase: Lbys_3395.
4. Pantetheine 4'-phosphate <=> Dephospho-CoA. ATP + Pantetheine 4'-phosphate <=> Diphosphate + Dephospho-CoA (R03035, EC 2.7.7.3). Catalysed by pantetheine-phosphate adenylyltransferase: Lbys_3262.
5. Dephospho-CoA => CoA. ATP + Dephospho-CoA <=> ADP + CoA (R00130, EC 2.7.1.24). Catalysed by dephospho-CoA kinase: Lbys_0024.

Further reactions:
  3-Aminopropanal => beta-Alanine. 3-Aminopropanal + NAD+ + H2O <=> beta-Alanine + NADH + H+ (R00904, EC 1.2.1.3). Catalysed by aldehyde dehydrogenase (NAD+): Lbys_0218, Lbys_2891.
  Acyl-carrier protein => Pantetheine 4'-phosphate + Apo-[acyl-carrier protein]. Acyl-carrier protein + H2O <=> Pantetheine 4'-phosphate + Apo-[acyl-carrier protein] (R01623, EC 3.1.4.14). Catalysed by acyl carrier protein phosphodiesterase: Lbys_1022.
  Pyruvate => (S)-2-Acetolactate. (S)-2-Acetolactate + CO2 <=> 2 Pyruvate (R00226, EC 2.2.1.6). Catalysed by acetolactate synthase I/II/III large subunit: Lbys_2274; acetolactate synthase I/III small subunit: Lbys_2275.
  (S)-2-Acetolactate => (R)-2,3-Dihydroxy-3-methylbutanoate. (R)-2,3-Dihydroxy-3-methylbutanoate + NADP+ <=> (S)-2-Acetolactate + NADPH + H+ (R04439, EC 1.1.1.86). Catalysed by ketol-acid reductoisomerase: Lbys_2276.
  (R)-2,3-Dihydroxy-3-methylbutanoate => 3-Methyl-2-oxobutanoic acid. (R)-2,3-Dihydroxy-3-methylbutanoate <=> 3-Methyl-2-oxobutanoic acid + H2O (R04441, EC 4.2.1.9). Catalysed by dihydroxy-acid dehydratase: Lbys_2273.
  Pantetheine => Pantetheine 4'-phosphate. ATP + Pantetheine <=> ADP + Pantetheine 4'-phosphate (R02971, EC 2.7.1.33). Catalysed by type III pantothenate kinase: Lbys_1442, Lbys_1682.
  N-((R)-Pantothenoyl)-L-cysteine => (R)-4'-Phosphopantothenoyl-L-cysteine. ATP + N-((R)-Pantothenoyl)-L-cysteine <=> ADP + (R)-4'-Phosphopantothenoyl-L-cysteine (R04391, EC 2.7.1.33). Catalysed by type III pantothenate kinase: Lbys_1442, Lbys_1682.

Modules complete in this genome:
  Valine/isoleucine biosynthesis, pyruvate => valine / 2-oxobutanoate => isoleucine (M00019)
  Pantothenate biosynthesis, valine/L-aspartate => pantothenate (M00119)
  Coenzyme A biosynthesis, pantothenate => CoA (M00120)
